Tetrahydrofolate biosynthesis in Sinorhizobium glycinis

Class: Cofactor biosynthesis. Proteins placed by automatic annotation (unreviewed entries).

Sub-pathway: 2-amino-4-hydroxy-6-hydroxymethyl-7,8-dihydropteridine diphosphate from 7,8-dihydroneopterin triphosphate
Step 3 of 4: dihydroneopterin aldolase (EC 4.1.2.25). Genes: AU381_15645 (A0A178Y592)
  7,8-dihydroneopterin = 6-hydroxymethyl-7,8-dihydropterin + glycolaldehyde [RHEA:10540]

Sub-pathway: 7,8-dihydrofolate from 2-amino-4-hydroxy-6-hydroxymethyl-7,8-dihydropteridine diphosphate and 4-aminobenzoate
Step 1 of 2: dihydropteroate synthase (EC 2.5.1.15). Genes: AU381_15650 (A0A178Y5R5)
  (7,8-dihydropterin-6-yl)methyl diphosphate + 4-aminobenzoate = 7,8-dihydropteroate + diphosphate [RHEA:19949]
Step 2 of 2: tetrahydrofolate synthase (EC 6.3.2.17). Genes: AU381_06920 (A0A178XUJ2)
  (6S)-5,6,7,8-tetrahydrofolyl-(gamma-L-Glu)(n) + L-glutamate + ATP = (6S)-5,6,7,8-tetrahydrofolyl-(gamma-L-Glu)(n+1) + ADP + phosphate + H(+) [RHEA:10580]

Sub-pathway: 5,6,7,8-tetrahydrofolate from 7,8-dihydrofolate
Step 1 of 1: dihydrofolate reductase (EC 1.5.1.3). Genes: AU381_23550 (A0A178XUS6)
  (6S)-5,6,7,8-tetrahydrofolate + NADP(+) = 7,8-dihydrofolate + NADPH + H(+) [RHEA:15009]

Not placed at a step:
Other members. Genes: AU381_15640 (A0A178Y4W5)
